Organism: Digitaria exilis
Source: MapMan bin assignment (PLAZA 5.0)

Receptor complex (10):
Dexi6B01G0014630, Dexi7A01G0008650, Dexi7B01G0009500, Dexi9A01G0002830, Dexi9A01G0030050, Dexi9B01G0002550, Dexi9B01G0027230, Dexi9B01G0028950, DexiUA01G0002860, DexiUA01G0019670

Protein phosphatase (6):
Dexi9B01G0013280, Dexi9A01G0015230, Dexi3B01G0011210, Dexi3A01G0011080, Dexi3A01G0035670, Dexi3B01G0037540

Protein kinase (2):
Dexi5A01G0002500, Dexi5B01G0002560

Transcription factor (9):
Dexi1A01G0010250, Dexi2A01G0031260, Dexi2B01G0030160, Dexi4A01G0015060, Dexi4B01G0015120, Dexi5A01G0002680, Dexi5A01G0004590, Dexi5B01G0002730, Dexi5B01G0004760

Scaffold protein (6):
Dexi3A01G0015050, Dexi5B01G0020420, Dexi5A01G0001790, Dexi5A01G0020300, Dexi5B01G0001830, Dexi3B01G0015270

MapMan bin: Phytohormone action > brassinosteroid > perception and signal transduction
Identifier: 11.3.2
Parent bin: Phytohormone action > brassinosteroid
Child terms with annotated genes: Phytohormone action > brassinosteroid > perception and signal transduction > receptor complex (10); Phytohormone action > brassinosteroid > perception and signal transduction > protein phosphatase (BSU/BSL) (6); Phytohormone action > brassinosteroid > perception and signal transduction > protein kinase (BIN2) (2); Phytohormone action > brassinosteroid > perception and signal transduction > transcription factor (BES/BZR) (9); Phytohormone action > brassinosteroid > perception and signal transduction > scaffold protein (TTL) (6)
